Organism: Marinobacterium halophilum. Proteins placed by automatic annotation (unreviewed entries).

Member: molybdopterin synthase (EC 2.8.1.12). Genes: CLV44_11425 (A0A2P8EU99)
  2 [molybdopterin-synthase sulfur-carrier protein]-C-terminal-Gly-aminoethanethioate + cyclic pyranopterin phosphate + H2O = molybdopterin + 2 [molybdopterin-synthase sulfur-carrier protein]-C-terminal Gly-Gly + 2 H(+) [RHEA:26333]
Member: molybdopterin molybdotransferase (EC 2.10.1.1). Genes: CLV44_12049 (A0A2P8ERK3)
  adenylyl-molybdopterin + molybdate = Mo-molybdopterin + AMP + H(+) [RHEA:35047]
Member: GTP 3',8-cyclase (EC 4.1.99.22). Genes: moaA (CLV44_12047, A0A2P8ERI9), moaA (CLV44_102171, A0A2P8F3F4)
  GTP + AH2 + S-adenosyl-L-methionine = (8S)-3',8-cyclo-7,8-dihydroguanosine 5'-triphosphate + 5'-deoxyadenosine + L-methionine + A + H(+) [RHEA:49576]
Member: cyclic pyranopterin monophosphate synthase (EC 4.6.1.17). Genes: moaC (CLV44_10828, A0A2P8EY02)
  (8S)-3',8-cyclo-7,8-dihydroguanosine 5'-triphosphate = cyclic pyranopterin phosphate + diphosphate [RHEA:49580]
Other members. Genes: CLV44_12048 (A0A2P8ERJ2)

Pathway: molybdopterin biosynthesis (cofactor biosynthesis) in Marinobacterium halophilum.
